One subsystem of Lelliottia_amnigena_S47_bc47__testmultiplegenomes_RAST_fbamodel_SEED_model (TheMEMOLab/SalmonMicrobialGenomeAtlas_SMGA), a genome-scale metabolic model of Lelliottia amnigena: 10 reactions and 26 genes.
The model file names no subsystems; reactions are grouped by the subsystem or pathway that their identifiers have in BiGG, VMH, KEGG or MetaCyc, so a group may be only a fragment of its pathway.

1. isocitrate glyoxylate lyase succinate forming, EC 4.1.3.1
   Isocitrate -> Succinate + Glyoxalate  (cytosol_0)
   Genes: Lelliottia_amnigena_S47_bc47__testmultiplegenomes.RAST.CDS.3608

2. Glycolate:NAD+ oxidoreductase, EC 1.1.1.26, 1.1.1.29, 1.1.99.14
   NADH + Glyoxalate + H+ -> NAD + Glycolate  (cytosol_0)
   Genes: Lelliottia_amnigena_S47_bc47__testmultiplegenomes.RAST.CDS.2144 or Lelliottia_amnigena_S47_bc47__testmultiplegenomes.RAST.CDS.2145

3. 4 hydroxy 2 oxoglutarate glyoxylate lyase pyruvate forming, EC 4.1.3.16, 4.1.3.42
   4-Hydroxy-2-oxoglutarate <-> Pyruvate + Glyoxalate  (cytosol_0)
   Genes: Lelliottia_amnigena_S47_bc47__testmultiplegenomes.RAST.CDS.848 and Lelliottia_amnigena_S47_bc47__testmultiplegenomes.RAST.CDS.848

4. hydrogen-peroxide:hydrogen-peroxide oxidoreductase, EC 1.11.1.21, 1.11.1.6
   2 H2O + O2 -> 2 H2O2  (cytosol_0)
   Genes: Lelliottia_amnigena_S47_bc47__testmultiplegenomes.RAST.CDS.4041 or Lelliottia_amnigena_S47_bc47__testmultiplegenomes.RAST.CDS.1935

5. Glycerate NAD plus oxidoreductase, EC 1.1.1.60
   NAD + Glycerate <-> NADH + H+ + Tartronate semialdehyde  (cytosol_0)
   Genes: Lelliottia_amnigena_S47_bc47__testmultiplegenomes.RAST.CDS.4587

6. Glycerate NADP plus oxidoreductase, EC 1.1.1.60
   NADP + Glycerate <-> NADPH + H+ + Tartronate semialdehyde  (cytosol_0)
   Genes: Lelliottia_amnigena_S47_bc47__testmultiplegenomes.RAST.CDS.4587

7. glycolaldehyde:NAD+ oxidoreductase, EC 1.2.1.21
   H2O + NAD + Glycolaldehyde -> NADH + 2 H+ + Glycolate  (cytosol_0)
   Genes: Lelliottia_amnigena_S47_bc47__testmultiplegenomes.RAST.CDS.1541

8. 10-Formyltetrahydrofolate amidohydrolase, EC 3.5.1.10
   H2O + 10-Formyltetrahydrofolate -> Formate + H+ + Tetrahydrofolate  (cytosol_0)
   Genes: Lelliottia_amnigena_S47_bc47__testmultiplegenomes.RAST.CDS.992

9. Formate:NAD+ oxidoreductase, EC 1.17.1.9, 1.2.1.2
   NAD + Formate -> NADH + CO2  (cytosol_0)
   Genes: (Lelliottia_amnigena_S47_bc47__testmultiplegenomes.RAST.CDS.1867 or Lelliottia_amnigena_S47_bc47__testmultiplegenomes.RAST.CDS.1306) or Lelliottia_amnigena_S47_bc47__testmultiplegenomes.RAST.CDS.3973 or (Lelliottia_amnigena_S47_bc47__testmultiplegenomes.RAST.CDS.1302 or Lelliottia_amnigena_S47_bc47__testmultiplegenomes.RAST.CDS.1301 or Lelliottia_amnigena_S47_bc47__testmultiplegenomes.RAST.CDS.1303) or Lelliottia_amnigena_S47_bc47__testmultiplegenomes.RAST.CDS.947 or (Lelliottia_amnigena_S47_bc47__testmultiplegenomes.RAST.CDS.3976 or Lelliottia_amnigena_S47_bc47__testmultiplegenomes.RAST.CDS.1869 or Lelliottia_amnigena_S47_bc47__testmultiplegenomes.RAST.CDS.1870 or Lelliottia_amnigena_S47_bc47__testmultiplegenomes.RAST.CDS.3977) or (Lelliottia_amnigena_S47_bc47__testmultiplegenomes.RAST.CDS.1305 or Lelliottia_amnigena_S47_bc47__testmultiplegenomes.RAST.CDS.1304 or Lelliottia_amnigena_S47_bc47__testmultiplegenomes.RAST.CDS.1868) or (Lelliottia_amnigena_S47_bc47__testmultiplegenomes.RAST.CDS.3974 or Lelliottia_amnigena_S47_bc47__testmultiplegenomes.RAST.CDS.3975)

10. 2-Phosphoglycolate phosphohydrolase, EC 3.1.3.18
   H2O + 2-Phosphoglycolate -> Phosphate + Glycolate  (cytosol_0)
   Genes: Lelliottia_amnigena_S47_bc47__testmultiplegenomes.RAST.CDS.4328

Genes: Lelliottia_amnigena_S47_bc47__testmultiplegenomes.RAST.CDS.3608, Lelliottia_amnigena_S47_bc47__testmultiplegenomes.RAST.CDS.2144, Lelliottia_amnigena_S47_bc47__testmultiplegenomes.RAST.CDS.2145, Lelliottia_amnigena_S47_bc47__testmultiplegenomes.RAST.CDS.4041, Lelliottia_amnigena_S47_bc47__testmultiplegenomes.RAST.CDS.1935, Lelliottia_amnigena_S47_bc47__testmultiplegenomes.RAST.CDS.1867, Lelliottia_amnigena_S47_bc47__testmultiplegenomes.RAST.CDS.1306, Lelliottia_amnigena_S47_bc47__testmultiplegenomes.RAST.CDS.3973, Lelliottia_amnigena_S47_bc47__testmultiplegenomes.RAST.CDS.1302, Lelliottia_amnigena_S47_bc47__testmultiplegenomes.RAST.CDS.1301, Lelliottia_amnigena_S47_bc47__testmultiplegenomes.RAST.CDS.1303, Lelliottia_amnigena_S47_bc47__testmultiplegenomes.RAST.CDS.947, Lelliottia_amnigena_S47_bc47__testmultiplegenomes.RAST.CDS.3976, Lelliottia_amnigena_S47_bc47__testmultiplegenomes.RAST.CDS.1869, Lelliottia_amnigena_S47_bc47__testmultiplegenomes.RAST.CDS.1870, Lelliottia_amnigena_S47_bc47__testmultiplegenomes.RAST.CDS.3977, Lelliottia_amnigena_S47_bc47__testmultiplegenomes.RAST.CDS.1305, Lelliottia_amnigena_S47_bc47__testmultiplegenomes.RAST.CDS.1304, Lelliottia_amnigena_S47_bc47__testmultiplegenomes.RAST.CDS.1868, Lelliottia_amnigena_S47_bc47__testmultiplegenomes.RAST.CDS.3974, Lelliottia_amnigena_S47_bc47__testmultiplegenomes.RAST.CDS.3975, Lelliottia_amnigena_S47_bc47__testmultiplegenomes.RAST.CDS.4587, Lelliottia_amnigena_S47_bc47__testmultiplegenomes.RAST.CDS.1541, Lelliottia_amnigena_S47_bc47__testmultiplegenomes.RAST.CDS.848, Lelliottia_amnigena_S47_bc47__testmultiplegenomes.RAST.CDS.992, Lelliottia_amnigena_S47_bc47__testmultiplegenomes.RAST.CDS.4328

Subsystem: Glyoxylate and dicarboxylate metabolism